Organism: Caballeronia cordobensis. Proteins placed by automatic annotation (unreviewed entries).

Other members. Genes: AWB70_03809 (A0A158HUX1)

Pathway: nitrate reduction (assimilation) (nitrogen metabolism) in Caballeronia cordobensis.
